# Methane metabolism - Tritonibacter scottomollicae
KEGG pathway tsco00680
Organism: Tritonibacter scottomollicae (Prokaryotes > Bacteria > Alphaproteobacteria > Tritonibacter)
Genes are placed on KEGG's reference pathway by orthology. The organism may not use every step.
Class: Metabolism > Energy metabolism

[Serine biosynthesis, glycerate-3P => serine (module M00020, complete in this genome)]
Step 1: 3-Phospho-D-glycerate => 3-Phosphonooxypyruvate. 3-Phospho-D-glycerate + NAD+ <=> 3-Phosphonooxypyruvate + NADH + H+ (R01513, EC 1.1.1.95). Catalysed by D-3-phosphoglycerate dehydrogenase / 2-oxoglutarate reductase: serA (R1T40_16745), R1T40_21925.
Step 2: 3-Phosphonooxypyruvate => O-Phospho-L-serine. O-Phospho-L-serine + 2-Oxoglutarate <=> 3-Phosphonooxypyruvate + L-Glutamate (R04173, EC 2.6.1.52). Catalysed by phosphoserine aminotransferase: R1T40_16740.
Step 3: O-Phospho-L-serine => L-Serine. O-Phospho-L-serine + H2O <=> L-Serine + Orthophosphate (R00582, EC 3.1.3.3). Catalysed by phosphoserine phosphatase: serB (R1T40_16735).

[Formaldehyde assimilation, serine pathway (module M00346, partly present)]
Step 1: Glycine => L-Serine. 5,10-Methylenetetrahydrofolate + Glycine + H2O <=> Tetrahydrofolate + L-Serine (R00945, EC 2.1.2.1). Catalysed by glycine hydroxymethyltransferase: glyA (R1T40_07545).
Step 2: L-Serine => Hydroxypyruvate. L-Serine + Glyoxylate <=> Hydroxypyruvate + Glycine (R00588, EC 2.6.1.45). Catalysed by alanine-glyoxylate transaminase / serine-glyoxylate transaminase / serine-pyruvate transaminase: R1T40_08980.
Step 3: Hydroxypyruvate => D-Glycerate. Reaction R01388. No gene is listed for this step.
Step 4: D-Glycerate => 2-Phospho-D-glycerate. D-Glycerate + ATP <=> 2-Phospho-D-glycerate + ADP (R08572, EC 2.7.1.165). Catalysed by glycerate 2-kinase: R1T40_17615.
Step 5: 2-Phospho-D-glycerate <=> Phosphoenolpyruvate. 2-Phospho-D-glycerate <=> Phosphoenolpyruvate + H2O (R00658, EC 4.2.1.11). Catalysed by enolase 1/2/3: eno (R1T40_04200).
Step 6: Phosphoenolpyruvate => Oxaloacetate. Reaction R00345. No gene is listed for this step.
Step 7: Oxaloacetate => (S)-Malate. (S)-Malate + NAD+ <=> Oxaloacetate + NADH + H+ (R00342, EC 1.1.1.37). Catalysed by malate dehydrogenase: mdh (R1T40_12745).
Step 8: (S)-Malate => L-Malyl-CoA. Reaction R01256. No gene is listed for this step.
Step 9: L-Malyl-CoA => Glyoxylate. L-Malyl-CoA <=> Acetyl-CoA + Glyoxylate (R00473, EC 4.1.3.24). Catalysed by malyl-CoA/(S)-citramalyl-CoA lyase: R1T40_18500.
Step 10: Glyoxylate => Glycine. Reaction R00588 (R1T40_08980), as in step 2 of module M00346.

[Further reactions]
- Acetate <=> Acetyl phosphate. ATP + Acetate <=> ADP + Acetyl phosphate (R00315, EC 2.7.2.1). Catalysed by acetate kinase: R1T40_13445.
- Acetate <=> Acetyl-CoA. ATP + Acetate + CoA <=> AMP + Diphosphate + Acetyl-CoA (R00235, EC 6.2.1.1). Catalysed by acetyl-CoA synthetase: R1T40_02515, acs (R1T40_07085).
- (2R)-3-Sulfolactate => 3-Sulfopyruvate. (2R)-3-Sulfolactate + NAD+ <=> 3-Sulfopyruvate + NADH + H+ (R07136, EC 1.1.1.37). Catalysed by malate dehydrogenase: mdh.
- Trimethylamine => 2-(Methylthio)ethanesulfonate. Trimethylamine + Coenzyme M <=> 2-(Methylthio)ethanesulfonate + Dimethylamine (R09124, EC 2.1.1.250). Catalysed by trimethylamine---corrinoid protein Co-methyltransferase: R1T40_01405, R1T40_05110, R1T40_10445, R1T40_16020.
- Glycerone phosphate <=> D-Fructose 1,6-bisphosphate. D-Fructose 1,6-bisphosphate <=> Glycerone phosphate + D-Glyceraldehyde 3-phosphate (R01068, EC 4.1.2.13). Catalysed by fructose-bisphosphate aldolase, class I: R1T40_08955.
- D-Fructose 1,6-bisphosphate => D-Fructose 6-phosphate. D-Fructose 1,6-bisphosphate + H2O <=> D-Fructose 6-phosphate + Orthophosphate (R00762, EC 3.1.3.11). Catalysed by fructose-1,6-bisphosphatase I: R1T40_03175; fructose-1,6-bisphosphatase II / sedoheptulose-1,7-bisphosphatase: glpX (R1T40_10405).
- L-Serine => 5,10-Methylenetetrahydromethanopterin. L-Serine + 5,6,7,8-Tetrahydromethanopterin <=> 5,10-Methylenetetrahydromethanopterin + Glycine + H2O (R09099, EC 2.1.2.1). Catalysed by glycine hydroxymethyltransferase: glyA.
- 2-Phospho-D-glycerate <=> 3-Phospho-D-glycerate (R01518, EC 5.4.2.11, 5.4.2.12). Catalysed by 2,3-bisphosphoglycerate-dependent phosphoglycerate mutase: R1T40_18715; 2,3-bisphosphoglycerate-independent phosphoglycerate mutase: gpmI (R1T40_17410).
- Formate => CO2. Formate + NAD+ <=> H+ + CO2 + NADH (R00519, EC 1.17.1.9). Catalysed by formate dehydrogenase major subunit: R1T40_20075, fdhF (R1T40_20840); formate dehydrogenase iron-sulfur subunit: fdh3B (R1T40_20080); formate dehydrogenase subunit gamma: R1T40_20085; formate dehydrogenase beta subunit: R1T40_20835.
- S-(Hydroxymethyl)glutathione => S-Formylglutathione. S-(Hydroxymethyl)glutathione + NAD+ <=> S-Formylglutathione + NADH + H+ (R06983, EC 1.1.1.284). Catalysed by S-(hydroxymethyl)glutathione dehydrogenase / alcohol dehydrogenase: R1T40_01795.
- S-Formylglutathione => Formate. S-Formylglutathione + H2O <=> Formate + Glutathione (R00527, EC 3.1.2.12). Catalysed by S-formylglutathione hydrolase: fghA (R1T40_17510).
- N-Methyl-L-glutamate => Formaldehyde. N-Methyl-L-glutamate + Acceptor + H2O <=> L-Glutamate + Formaldehyde + Reduced acceptor (R00609, EC 1.5.99.5). Catalysed by methylglutamate dehydrogenase subunit A: R1T40_10310, R1T40_20200; methylglutamate dehydrogenase subunit B: R1T40_10305, R1T40_20195; methylglutamate dehydrogenase subunit C: R1T40_10300, R1T40_20190; methylglutamate dehydrogenase subunit D: R1T40_10295, R1T40_20185.

[Modules complete in this genome]
- Serine biosynthesis, glycerate-3P => serine (M00020)
